XMP biosynthesis via de novo pathway in Moraxella porci DSM 25326

Class: Purine metabolism. Proteins placed by automatic annotation (unreviewed entries).

Sub-pathway: XMP from IMP
Step 1 of 1: IMP dehydrogenase (EC 1.1.1.205). Genes: guaB (B0681_07565, A0A1T0CPT2)
  IMP + NAD(+) + H2O = XMP + NADH + H(+) [RHEA:11708]
